FAD biosynthesis in Brachybacterium phenoliresistens

Class: Cofactor biosynthesis. Proteins placed by automatic annotation (unreviewed entries).

Sub-pathway: FAD from FMN
Step 1 of 1: FAD synthase (EC 2.7.7.2); riboflavin kinase (EC 2.7.1.26). Genes: BF93_18760 (Z9JS55)
  FMN + ATP + H(+) = FAD + diphosphate [RHEA:17237]
  riboflavin + ATP = FMN + ADP + H(+) [RHEA:14357]
